L-leucine degradation in Citrus x clementina

Class: Amino-acid degradation. Proteins placed by automatic annotation (unreviewed entries).

Sub-pathway: (S)-3-hydroxy-3-methylglutaryl-CoA from 3-isovaleryl-CoA
Step 2 of 3: methylcrotonoyl-CoA carboxylase (EC 6.4.1.4). Genes: CICLE_v10028103mg (V4SBP8)
  3-methylbut-2-enoyl-CoA + hydrogencarbonate + ATP = 3-methyl-(2E)-glutaconyl-CoA + ADP + phosphate + H(+) [RHEA:13589]
